Central Metabolism in Halomonas gudaonensis CGMCC 1 6133
Subsystem of EMBL GEMs Halomonas gudaonensis CGMCC 1 6133, a genome-scale metabolic model of Halomonas gudaonensis CGMCC 1 6133. It holds 4 reactions and 8 genes.
The model file names no subsystems; reactions are grouped by the subsystem or pathway that their identifiers have in BiGG, VMH, KEGG or MetaCyc, so a group may be only a fragment of its pathway.

- Flavin adenine dinucleotide oxidized + Glycerol 3-phosphate -> Dihydroxyacetone phosphate + Flavin adenine dinucleotide reduced in the cytosol. Glycerol-3-phosphate dehydrogenase (FAD) (EC 1.1.99.5), encoded by WP_089685386.1.
- H+ + Nicotinamide adenine dinucleotide phosphate - reduced + Succinic semialdehyde <-> Gamma-hydroxybutyrate + Nicotinamide adenine dinucleotide phosphate in the cytosol. Gamma-hydroxybutyrate dehydrogenase (NADPH) (EC 1.1.1.-, 1.1.1.), encoded by WP_089682428.1.
- Myo-Inositol + Nicotinamide adenine dinucleotide -> H+ + Nicotinamide adenine dinucleotide - reduced + 2-Inosose in the cytosol. Inositol 2-dehydrogenase (EC 1.1.1.18), encoded by WP_089688700.1.
- Acetoacetate + Succinyl-CoA -> Acetoacetyl-CoA + Succinate in the cytosol. 3-oxoacid CoA-transferase (Succinyl-CoA: acetoacetate) (EC 2.8.3.5), encoded by WP_089684274.1 or WP_089684276.1 or (WP_089682171.1 and WP_089682173.1) or (WP_089682171.1 and WP_089687077.1) or (WP_089684274.1 and WP_089684276.1).

Genes: WP_089685386.1, WP_089682428.1, WP_089688700.1, WP_089684274.1, WP_089684276.1, WP_089682171.1, WP_089682173.1, WP_089687077.1